Pathway: Nonribosomal peptide structures - Brevundimonas diminuta
KEGG pathway bdm01054
Organism: Brevundimonas diminuta (Prokaryotes > Bacteria > Alphaproteobacteria > Brevundimonas)
The steps and any description are KEGG's general ones. This genome's genes are matched to them by orthology.
Class: Metabolism > Metabolism of terpenoids and polyketides

[Genes]
  EQG53_06685: amino acid racemase [K01779; EC 5.1.1.13]
